Ubiquinone biosynthesis in Paramagnetospirillum kuznetsovii

Class: Cofactor biosynthesis. Proteins placed by automatic annotation (unreviewed entries).

Member: 4-hydroxybenzoate polyprenyltransferase (EC 2.5.1.39). Genes: ubiA (CU669_18390, A0A364NTK7)
  all-trans-octaprenyl diphosphate + 4-hydroxybenzoate = 4-hydroxy-3-(all-trans-octaprenyl)benzoate + diphosphate [RHEA:27782]
Member: 2-methoxy-6-polyprenyl-1,4-benzoquinol methylase (EC 2.1.1.201); demethylmenaquinone methyltransferase (EC 2.1.1.163). Genes: ubiE (CU669_10545, A0A364NYG7), ubiE (CU669_01850, A0A364P3C6)
  a 2-methoxy-6-(all-trans-polyprenyl)benzene-1,4-diol + S-adenosyl-L-methionine = a 5-methoxy-2-methyl-3-(all-trans-polyprenyl)benzene-1,4-diol + S-adenosyl-L-homocysteine + H(+) [RHEA:28286]
  a 2-demethylmenaquinol + S-adenosyl-L-methionine = a menaquinol + S-adenosyl-L-homocysteine + H(+) [RHEA:42640]
Member: 3-demethylubiquinol 3-O-methyltransferase (EC 2.1.1.64); 2-polyprenyl-6-hydroxyphenol methylase (EC 2.1.1.222). Genes: ubiG (CU669_06090, A0A364P0S2)
  a 3-demethylubiquinol + S-adenosyl-L-methionine = a ubiquinol + S-adenosyl-L-homocysteine + H(+) [RHEA:44380]
  a 3-(all-trans-polyprenyl)benzene-1,2-diol + S-adenosyl-L-methionine = a 2-methoxy-6-(all-trans-polyprenyl)phenol + S-adenosyl-L-homocysteine + H(+) [RHEA:31411]
Member: 3-demethoxyubiquinol 3-hydroxylase (EC 1.14.99.60). Genes: coq7 (CU669_17860, A0A364NTV2)
  a 5-methoxy-2-methyl-3-(all-trans-polyprenyl)benzene-1,4-diol + AH2 + O2 = a 3-demethylubiquinol + A + H2O [RHEA:50908]
Other members. Genes: ubiU (CU669_18735, A0A364NTF3), ubiV (CU669_18730, A0A364NTJ3), CU669_01155 (A0A364P307), ubiB (CU669_01845, A0A364P3C2)
